L-lysine biosynthesis via DAP pathway in Marinilabilia salmonicolor

Class: Amino-acid biosynthesis. Proteins placed by automatic annotation (unreviewed entries).

Sub-pathway: (S)-tetrahydrodipicolinate from L-aspartate
Step 1 of 4: aspartate kinase (EC 2.7.2.4). Genes: DFO77_12939 (A0A2T0XNS6), DFO77_1216 (A0A2T0XTS8)
  L-aspartate + ATP = 4-phospho-L-aspartate + ADP [RHEA:23776]
Step 1 of 4: aspartate kinase (EC 2.7.2.4); homoserine dehydrogenase (EC 1.1.1.3). Genes: DFO77_10393 (A0A368VBX5)
  L-aspartate + ATP = 4-phospho-L-aspartate + ADP [RHEA:23776]
  L-homoserine + NADP(+) = L-aspartate 4-semialdehyde + NADPH + H(+) [RHEA:15761]
  L-homoserine + NAD(+) = L-aspartate 4-semialdehyde + NADH + H(+) [RHEA:15757]
Step 2 of 4: aspartate-semialdehyde dehydrogenase (EC 1.2.1.11). Genes: asd (DFO77_11863, A0A368URC4)
  L-aspartate 4-semialdehyde + phosphate + NADP(+) = 4-phospho-L-aspartate + NADPH + H(+) [RHEA:24284]
Step 3 of 4: 4-hydroxy-tetrahydrodipicolinate synthase (EC 4.3.3.7). Genes: dapA (DFO77_110100, A0A2T0XER4)
  L-aspartate 4-semialdehyde + pyruvate = (2S,4S)-4-hydroxy-2,3,4,5-tetrahydrodipicolinate + H2O + H(+) [RHEA:34171]
Step 4 of 4: 4-hydroxy-tetrahydrodipicolinate reductase (EC 1.17.1.8). Genes: dapB (DFO77_1114, A0A368V128)
  (S)-2,3,4,5-tetrahydrodipicolinate + NADP(+) + H2O = (2S,4S)-4-hydroxy-2,3,4,5-tetrahydrodipicolinate + NADPH + H(+) [RHEA:35331]
  (S)-2,3,4,5-tetrahydrodipicolinate + NAD(+) + H2O = (2S,4S)-4-hydroxy-2,3,4,5-tetrahydrodipicolinate + NADH + H(+) [RHEA:35323]

Sub-pathway: DL-2,6-diaminopimelate from (S)-tetrahydrodipicolinate
Step 1 of 1: diaminopimelate dehydrogenase (EC 1.4.1.16). Genes: DFO77_101148 (A0A2T0XQL9)
  meso-2,6-diaminopimelate + NADP(+) + H2O = (S)-2-amino-6-oxoheptanedioate + NH4(+) + NADPH + H(+) [RHEA:13561]

Sub-pathway: DL-2,6-diaminopimelate from LL-2,6-diaminopimelate
Step 1 of 1: diaminopimelate epimerase (EC 5.1.1.7). Genes: dapF (DFO77_10440, A0A2T0XMS1)
  (2S,6S)-2,6-diaminopimelate = meso-2,6-diaminopimelate [RHEA:15393]

Sub-pathway: L-lysine from DL-2,6-diaminopimelate
Step 1 of 1: diaminopimelate decarboxylase (EC 4.1.1.20). Genes: lysA (DFO77_12940, A0A2T0XNS8)
  meso-2,6-diaminopimelate + H(+) = L-lysine + CO2 [RHEA:15101]
